MapMan bin: Coenzyme metabolism > iron-sulfur cluster assembly machinery > mitochondrial ISC system > assembly phase > adrenodoxin
Species: Arabidopsis thaliana
Database: MapMan bin assignment (PLAZA 5.0)
Identifier: 7.11.2.1.5
Parent bin: Coenzyme metabolism > iron-sulfur cluster assembly machinery > mitochondrial ISC system > assembly phase

Genes assigned to this bin (2):
- MFDX1 (mitochondrial ferredoxin 1)
- MFDX2 (MITOCHONDRIAL FERREDOXIN 2)
